A KEGG organism pathway
Organism: Drosophila simulans (Eukaryotes > Animals > Insects > Diptera)
Projected from a reference pathway through KEGG orthologs, so not all of it need apply to this organism.

Reactions:
- (1R,2S)-Naphthalene 1,2-oxide => (1R)-Hydroxy-(2R)-glutathionyl-1,2-dihydronaphthalene. (1R,2S)-Naphthalene 1,2-oxide + Glutathione <=> (1R)-Hydroxy-(2R)-glutathionyl-1,2-dihydronaphthalene (R07002, EC 2.5.1.18). Catalysed by glutathione S-transferase: Dsim_GD10955 (Dsimw501_GD10955), Dsim_GD11370 (Dsimw501_GD11370), Dsim_GD11371 (Dsimw501_GD11371), Dsim_GD11372 (Dsimw501_GD11372), Dsim_GD11373 (Dsimw501_GD11373), Dsim_GD11374 (Dsimw501_GD11374), Dsim_GD11375 (Dsimw501_GD11375), Dsim_GD11376 (Dsimw501_GD11376), Dsim_GD11377 (Dsimw501_GD11377), Dsim_GD11378 (Dsimw501_GD11378), Dsim_GD11388 (Dsimw501_GD11388), Dsim_GD17126 (Dsimw501_GD17126), Dsim_GD28064 (Dsimw501_GD28064), Dsim_GD28466 (Dsimw501_GD28466), Dsim_GD25394 (Dsimw501_GD25394), Dsim_GD24922 (Dsimw501_GD24922), Dsim_GD17191 (Dsimw501_GD17191), Dsim_GD17192 (Dsimw501_GD17192), Dsim_GD17492 (Dsimw501_GD17492), Dsim_GD17510 (Dsimw501_GD17510), Dsim_GD28233 (Dsimw501_GD28233), Dsim_GD10633 (Dsimw501_GD10633), Dsim_GD19500 (Dsimw501_GD19500), Dsim_GD18822 (Dsimw501_GD18822), Dsim_GD18821 (Dsimw501_GD18821), Dsim_GD18820 (Dsimw501_GD18820), Dsim_GD18818 (Dsimw501_GD18818), Dsim_GD18816 (Dsimw501_GD18816), Dsim_GD18815 (Dsimw501_GD18815), Dsim_GstD1 (Dsimw501_GD20577), Dsim_GD20579 (Dsimw501_GD20579), Dsim_GD10672 (Dsimw501_GD10672), Dsim_GD10673 (Dsimw501_GD10673); prostaglandin-H2 D-isomerase / glutathione transferase: Dsim_GD25495 (Dsimw501_GD25495).
- 1,2-Dihydronaphthalene-1,2-diol => Naphthalene-1,2-diol. 1,2-Dihydronaphthalene-1,2-diol + NADP+ <=> Naphthalene-1,2-diol + NADPH + H+ (R07015, EC 1.3.1.20). Catalysed by dihydrodiol dehydrogenase / D-xylose 1-dehydrogenase (NADP): Dsim_GD11964 (Dsimw501_GD11964), Dsim_GD22839 (Dsimw501_GD22839), Dsim_GD22840 (Dsimw501_GD22840).
- (1S,2R)-Naphthalene 1,2-oxide => (1R)-Glutathionyl-(2R)-hydroxy-1,2-dihydronaphthalene. (1S,2R)-Naphthalene 1,2-oxide + Glutathione <=> (1R)-Glutathionyl-(2R)-hydroxy-1,2-dihydronaphthalene (R07003, EC 2.5.1.18). Catalysed by glutathione S-transferase: Dsim_GD10955, Dsim_GD11370, Dsim_GD11371, Dsim_GD11372, Dsim_GD11373, Dsim_GD11374, Dsim_GD11375, Dsim_GD11376, Dsim_GD11377, Dsim_GD11378, Dsim_GD11388, Dsim_GD17126, Dsim_GD28064, Dsim_GD28466, Dsim_GD25394, Dsim_GD24922, Dsim_GD17191, Dsim_GD17192, Dsim_GD17492, Dsim_GD17510, Dsim_GD28233, Dsim_GD10633, Dsim_GD19500, Dsim_GD18822, Dsim_GD18821, Dsim_GD18820, Dsim_GD18818, Dsim_GD18816, Dsim_GD18815, Dsim_GstD1, Dsim_GD20579, Dsim_GD10672, Dsim_GD10673; prostaglandin-H2 D-isomerase / glutathione transferase: Dsim_GD25495.
- (1S,2R)-Naphthalene 1,2-oxide => (1S)-Hydroxy-(2S)-glutathionyl-1,2-dihydronaphthalene. (1S,2R)-Naphthalene 1,2-oxide + Glutathione <=> (1S)-Hydroxy-(2S)-glutathionyl-1,2-dihydronaphthalene (R07004, EC 2.5.1.18). Catalysed by glutathione S-transferase: Dsim_GD10955, Dsim_GD11370, Dsim_GD11371, Dsim_GD11372, Dsim_GD11373, Dsim_GD11374, Dsim_GD11375, Dsim_GD11376, Dsim_GD11377, Dsim_GD11378, Dsim_GD11388, Dsim_GD17126, Dsim_GD28064, Dsim_GD28466, Dsim_GD25394, Dsim_GD24922, Dsim_GD17191, Dsim_GD17192, Dsim_GD17492, Dsim_GD17510, Dsim_GD28233, Dsim_GD10633, Dsim_GD19500, Dsim_GD18822, Dsim_GD18821, Dsim_GD18820, Dsim_GD18818, Dsim_GD18816, Dsim_GD18815, Dsim_GstD1, Dsim_GD20579, Dsim_GD10672, Dsim_GD10673; prostaglandin-H2 D-isomerase / glutathione transferase: Dsim_GD25495.
- 1-Nitronaphthalene-7,8-oxide => 1-Nitro-7-hydroxy-8-glutathionyl-7,8-dihydronaphthalene. 1-Nitronaphthalene-7,8-oxide + Glutathione <=> 1-Nitro-7-hydroxy-8-glutathionyl-7,8-dihydronaphthalene (R07023, EC 2.5.1.18). Catalysed by glutathione S-transferase: Dsim_GD10955, Dsim_GD11370, Dsim_GD11371, Dsim_GD11372, Dsim_GD11373, Dsim_GD11374, Dsim_GD11375, Dsim_GD11376, Dsim_GD11377, Dsim_GD11378, Dsim_GD11388, Dsim_GD17126, Dsim_GD28064, Dsim_GD28466, Dsim_GD25394, Dsim_GD24922, Dsim_GD17191, Dsim_GD17192, Dsim_GD17492, Dsim_GD17510, Dsim_GD28233, Dsim_GD10633, Dsim_GD19500, Dsim_GD18822, Dsim_GD18821, Dsim_GD18820, Dsim_GD18818, Dsim_GD18816, Dsim_GD18815, Dsim_GstD1, Dsim_GD20579, Dsim_GD10672, Dsim_GD10673; prostaglandin-H2 D-isomerase / glutathione transferase: Dsim_GD25495.
- 1-Nitronaphthalene-7,8-oxide => 1-Nitro-7-glutathionyl-8-hydroxy-7,8-dihydronaphthalene. 1-Nitronaphthalene-7,8-oxide + Glutathione <=> 1-Nitro-7-glutathionyl-8-hydroxy-7,8-dihydronaphthalene (R07024, EC 2.5.1.18). Catalysed by glutathione S-transferase: Dsim_GD10955, Dsim_GD11370, Dsim_GD11371, Dsim_GD11372, Dsim_GD11373, Dsim_GD11374, Dsim_GD11375, Dsim_GD11376, Dsim_GD11377, Dsim_GD11378, Dsim_GD11388, Dsim_GD17126, Dsim_GD28064, Dsim_GD28466, Dsim_GD25394, Dsim_GD24922, Dsim_GD17191, Dsim_GD17192, Dsim_GD17492, Dsim_GD17510, Dsim_GD28233, Dsim_GD10633, Dsim_GD19500, Dsim_GD18822, Dsim_GD18821, Dsim_GD18820, Dsim_GD18818, Dsim_GD18816, Dsim_GD18815, Dsim_GstD1, Dsim_GD20579, Dsim_GD10672, Dsim_GD10673; prostaglandin-H2 D-isomerase / glutathione transferase: Dsim_GD25495.
- 1-Nitronaphthalene-5,6-oxide => 1-Nitro-5-hydroxy-6-glutathionyl-5,6-dihydronaphthalene. 1-Nitronaphthalene-5,6-oxide + Glutathione <=> 1-Nitro-5-hydroxy-6-glutathionyl-5,6-dihydronaphthalene (R07025, EC 2.5.1.18). Catalysed by glutathione S-transferase: Dsim_GD10955, Dsim_GD11370, Dsim_GD11371, Dsim_GD11372, Dsim_GD11373, Dsim_GD11374, Dsim_GD11375, Dsim_GD11376, Dsim_GD11377, Dsim_GD11378, Dsim_GD11388, Dsim_GD17126, Dsim_GD28064, Dsim_GD28466, Dsim_GD25394, Dsim_GD24922, Dsim_GD17191, Dsim_GD17192, Dsim_GD17492, Dsim_GD17510, Dsim_GD28233, Dsim_GD10633, Dsim_GD19500, Dsim_GD18822, Dsim_GD18821, Dsim_GD18820, Dsim_GD18818, Dsim_GD18816, Dsim_GD18815, Dsim_GstD1, Dsim_GD20579, Dsim_GD10672, Dsim_GD10673; prostaglandin-H2 D-isomerase / glutathione transferase: Dsim_GD25495.
- 1-Nitronaphthalene-5,6-oxide => 1-Nitro-5-glutathionyl-6-hydroxy-5,6-dihydronaphthalene. 1-Nitronaphthalene-5,6-oxide + Glutathione <=> 1-Nitro-5-glutathionyl-6-hydroxy-5,6-dihydronaphthalene (R07026, EC 2.5.1.18). Catalysed by glutathione S-transferase: Dsim_GD10955, Dsim_GD11370, Dsim_GD11371, Dsim_GD11372, Dsim_GD11373, Dsim_GD11374, Dsim_GD11375, Dsim_GD11376, Dsim_GD11377, Dsim_GD11378, Dsim_GD11388, Dsim_GD17126, Dsim_GD28064, Dsim_GD28466, Dsim_GD25394, Dsim_GD24922, Dsim_GD17191, Dsim_GD17192, Dsim_GD17492, Dsim_GD17510, Dsim_GD28233, Dsim_GD10633, Dsim_GD19500, Dsim_GD18822, Dsim_GD18821, Dsim_GD18820, Dsim_GD18818, Dsim_GD18816, Dsim_GD18815, Dsim_GstD1, Dsim_GD20579, Dsim_GD10672, Dsim_GD10673; prostaglandin-H2 D-isomerase / glutathione transferase: Dsim_GD25495.
- Bromobenzene-3,4-oxide => 3,4-Dihydro-3-hydroxy-4-S-glutathionyl bromobenzene. Bromobenzene-3,4-oxide + Glutathione <=> 3,4-Dihydro-3-hydroxy-4-S-glutathionyl bromobenzene (R07069, EC 2.5.1.18). Catalysed by glutathione S-transferase: Dsim_GD10955, Dsim_GD11370, Dsim_GD11371, Dsim_GD11372, Dsim_GD11373, Dsim_GD11374, Dsim_GD11375, Dsim_GD11376, Dsim_GD11377, Dsim_GD11378, Dsim_GD11388, Dsim_GD17126, Dsim_GD28064, Dsim_GD28466, Dsim_GD25394, Dsim_GD24922, Dsim_GD17191, Dsim_GD17192, Dsim_GD17492, Dsim_GD17510, Dsim_GD28233, Dsim_GD10633, Dsim_GD19500, Dsim_GD18822, Dsim_GD18821, Dsim_GD18820, Dsim_GD18818, Dsim_GD18816, Dsim_GD18815, Dsim_GstD1, Dsim_GD20579, Dsim_GD10672, Dsim_GD10673; prostaglandin-H2 D-isomerase / glutathione transferase: Dsim_GD25495.
- Bromobenzene-2,3-oxide => 2,3-Dihydro-2-S-glutathionyl-3-hydroxy bromobenzene. Bromobenzene-2,3-oxide + Glutathione <=> 2,3-Dihydro-2-S-glutathionyl-3-hydroxy bromobenzene (R07070, EC 2.5.1.18). Catalysed by glutathione S-transferase: Dsim_GD10955, Dsim_GD11370, Dsim_GD11371, Dsim_GD11372, Dsim_GD11373, Dsim_GD11374, Dsim_GD11375, Dsim_GD11376, Dsim_GD11377, Dsim_GD11378, Dsim_GD11388, Dsim_GD17126, Dsim_GD28064, Dsim_GD28466, Dsim_GD25394, Dsim_GD24922, Dsim_GD17191, Dsim_GD17192, Dsim_GD17492, Dsim_GD17510, Dsim_GD28233, Dsim_GD10633, Dsim_GD19500, Dsim_GD18822, Dsim_GD18821, Dsim_GD18820, Dsim_GD18818, Dsim_GD18816, Dsim_GD18815, Dsim_GstD1, Dsim_GD20579, Dsim_GD10672, Dsim_GD10673; prostaglandin-H2 D-isomerase / glutathione transferase: Dsim_GD25495.
- Benzo[a]pyrene-7,8-dihydrodiol => 7,8-Dihydro-7-hydroxy-8-S-glutathionyl-benzo[a]pyrene. Benzo[a]pyrene-7,8-dihydrodiol + Glutathione <=> 7,8-Dihydro-7-hydroxy-8-S-glutathionyl-benzo[a]pyrene + H2O (R07084, EC 2.5.1.18). Catalysed by glutathione S-transferase: Dsim_GD10955, Dsim_GD11370, Dsim_GD11371, Dsim_GD11372, Dsim_GD11373, Dsim_GD11374, Dsim_GD11375, Dsim_GD11376, Dsim_GD11377, Dsim_GD11378, Dsim_GD11388, Dsim_GD17126, Dsim_GD28064, Dsim_GD28466, Dsim_GD25394, Dsim_GD24922, Dsim_GD17191, Dsim_GD17192, Dsim_GD17492, Dsim_GD17510, Dsim_GD28233, Dsim_GD10633, Dsim_GD19500, Dsim_GD18822, Dsim_GD18821, Dsim_GD18820, Dsim_GD18818, Dsim_GD18816, Dsim_GD18815, Dsim_GstD1, Dsim_GD20579, Dsim_GD10672, Dsim_GD10673; prostaglandin-H2 D-isomerase / glutathione transferase: Dsim_GD25495.
- Benzo[a]pyrene-4,5-oxide => 4,5-Dihydro-4-hydroxy-5-S-glutathionyl-benzo[a]pyrene. Benzo[a]pyrene-4,5-oxide + Glutathione <=> 4,5-Dihydro-4-hydroxy-5-S-glutathionyl-benzo[a]pyrene (R07083, EC 2.5.1.18). Catalysed by glutathione S-transferase: Dsim_GD10955, Dsim_GD11370, Dsim_GD11371, Dsim_GD11372, Dsim_GD11373, Dsim_GD11374, Dsim_GD11375, Dsim_GD11376, Dsim_GD11377, Dsim_GD11378, Dsim_GD11388, Dsim_GD17126, Dsim_GD28064, Dsim_GD28466, Dsim_GD25394, Dsim_GD24922, Dsim_GD17191, Dsim_GD17192, Dsim_GD17492, Dsim_GD17510, Dsim_GD28233, Dsim_GD10633, Dsim_GD19500, Dsim_GD18822, Dsim_GD18821, Dsim_GD18820, Dsim_GD18818, Dsim_GD18816, Dsim_GD18815, Dsim_GstD1, Dsim_GD20579, Dsim_GD10672, Dsim_GD10673; prostaglandin-H2 D-isomerase / glutathione transferase: Dsim_GD25495.
- 2,2-Dichloroacetaldehyde => S-(2,2-Dichloro-1-hydroxy)ethyl glutathione. 2,2-Dichloroacetaldehyde + Glutathione <=> S-(2,2-Dichloro-1-hydroxy)ethyl glutathione (R07091, EC 2.5.1.18). Catalysed by glutathione S-transferase: Dsim_GD10955, Dsim_GD11370, Dsim_GD11371, Dsim_GD11372, Dsim_GD11373, Dsim_GD11374, Dsim_GD11375, Dsim_GD11376, Dsim_GD11377, Dsim_GD11378, Dsim_GD11388, Dsim_GD17126, Dsim_GD28064, Dsim_GD28466, Dsim_GD25394, Dsim_GD24922, Dsim_GD17191, Dsim_GD17192, Dsim_GD17492, Dsim_GD17510, Dsim_GD28233, Dsim_GD10633, Dsim_GD19500, Dsim_GD18822, Dsim_GD18821, Dsim_GD18820, Dsim_GD18818, Dsim_GD18816, Dsim_GD18815, Dsim_GstD1, Dsim_GD20579, Dsim_GD10672, Dsim_GD10673; prostaglandin-H2 D-isomerase / glutathione transferase: Dsim_GD25495.
- 1,1-Dichloroethylene epoxide => 2-(S-Glutathionyl)acetyl chloride. 1,1-Dichloroethylene epoxide + Glutathione <=> 2-(S-Glutathionyl)acetyl chloride + Hydrochloric acid (R07092, EC 2.5.1.18). Catalysed by glutathione S-transferase: Dsim_GD10955, Dsim_GD11370, Dsim_GD11371, Dsim_GD11372, Dsim_GD11373, Dsim_GD11374, Dsim_GD11375, Dsim_GD11376, Dsim_GD11377, Dsim_GD11378, Dsim_GD11388, Dsim_GD17126, Dsim_GD28064, Dsim_GD28466, Dsim_GD25394, Dsim_GD24922, Dsim_GD17191, Dsim_GD17192, Dsim_GD17492, Dsim_GD17510, Dsim_GD28233, Dsim_GD10633, Dsim_GD19500, Dsim_GD18822, Dsim_GD18821, Dsim_GD18820, Dsim_GD18818, Dsim_GD18816, Dsim_GD18815, Dsim_GstD1, Dsim_GD20579, Dsim_GD10672, Dsim_GD10673; prostaglandin-H2 D-isomerase / glutathione transferase: Dsim_GD25495.
- 2-(S-Glutathionyl)acetyl chloride => 2-(S-Glutathionyl)acetyl glutathione. 2-(S-Glutathionyl)acetyl chloride + Glutathione <=> 2-(S-Glutathionyl)acetyl glutathione + Hydrochloric acid (R07094, EC 2.5.1.18). Catalysed by glutathione S-transferase: Dsim_GD10955, Dsim_GD11370, Dsim_GD11371, Dsim_GD11372, Dsim_GD11373, Dsim_GD11374, Dsim_GD11375, Dsim_GD11376, Dsim_GD11377, Dsim_GD11378, Dsim_GD11388, Dsim_GD17126, Dsim_GD28064, Dsim_GD28466, Dsim_GD25394, Dsim_GD24922, Dsim_GD17191, Dsim_GD17192, Dsim_GD17492, Dsim_GD17510, Dsim_GD28233, Dsim_GD10633, Dsim_GD19500, Dsim_GD18822, Dsim_GD18821, Dsim_GD18820, Dsim_GD18818, Dsim_GD18816, Dsim_GD18815, Dsim_GstD1, Dsim_GD20579, Dsim_GD10672, Dsim_GD10673; prostaglandin-H2 D-isomerase / glutathione transferase: Dsim_GD25495.
- Chloroacetyl chloride => S-(2-Chloroacetyl)glutathione. Chloroacetyl chloride + Glutathione <=> S-(2-Chloroacetyl)glutathione + Hydrochloric acid (R07093, EC 2.5.1.18). Catalysed by glutathione S-transferase: Dsim_GD10955, Dsim_GD11370, Dsim_GD11371, Dsim_GD11372, Dsim_GD11373, Dsim_GD11374, Dsim_GD11375, Dsim_GD11376, Dsim_GD11377, Dsim_GD11378, Dsim_GD11388, Dsim_GD17126, Dsim_GD28064, Dsim_GD28466, Dsim_GD25394, Dsim_GD24922, Dsim_GD17191, Dsim_GD17192, Dsim_GD17492, Dsim_GD17510, Dsim_GD28233, Dsim_GD10633, Dsim_GD19500, Dsim_GD18822, Dsim_GD18821, Dsim_GD18820, Dsim_GD18818, Dsim_GD18816, Dsim_GD18815, Dsim_GstD1, Dsim_GD20579, Dsim_GD10672, Dsim_GD10673; prostaglandin-H2 D-isomerase / glutathione transferase: Dsim_GD25495.
- Chloral hydrate => Trichloroacetate. Chloral hydrate + NAD+ <=> Trichloroacetate + NADH + H+ (R07104, EC 1.2.1.5). Catalysed by aldehyde dehydrogenase (NAD(P)+): Dsim_GD10252 (Dsimw501_GD10252).
- Chloral hydrate => Trichloroethanol. Chloral hydrate + NADH + H+ <=> Trichloroethanol + NAD+ + H2O (R07105, EC 1.1.1.1). Catalysed by alcohol dehydrogenase: Dsim_Adh (Dsimw501_GD23968); S-(hydroxymethyl)glutathione dehydrogenase / alcohol dehydrogenase: Dsim_GD20694 (Dsimw501_GD20694).
- Trichloroethanol <=> Trichloroethanol glucuronide. Trichloroethanol + UDP-glucuronate <=> Trichloroethanol glucuronide + UDP (R07106, EC 2.4.1.17). Catalysed by glucuronosyltransferase: Dsim_GD24083 (Dsimw501_GD24083), Dsim_GD24084 (Dsimw501_GD24084), Dsim_GD12307 (Dsimw501_GD12307), Dsim_GD21706 (Dsimw501_GD21706), Dsim_GD25513 (Dsimw501_GD25513), Dsim_GD23396 (Dsimw501_GD23396), Dsim_GD23245 (Dsimw501_GD23245), Dsim_GD16447 (Dsimw501_GD16447), Dsim_GD12034 (Dsimw501_GD12034), Dsim_GD18734 (Dsimw501_GD18734), Dsim_GD20680 (Dsimw501_GD20680), Dsim_GD20681 (Dsimw501_GD20681), Dsim_GD20683 (Dsimw501_GD20683), Dsim_GD20684 (Dsimw501_GD20684), Dsim_GD20686 (Dsimw501_GD20686), Dsim_GD23454 (Dsimw501_GD23454), Dsim_GD18859 (Dsimw501_GD18859), Dsim_GD24158 (Dsimw501_GD24158), Dsim_GD24159 (Dsimw501_GD24159), Dsim_GD24160 (Dsimw501_GD24160), Dsim_GD29191 (Dsimw501_GD29191), Dsim_GD20543 (Dsimw501_GD20543), Dsim_GD25117 (Dsimw501_GD25117), Dsim_GD25217 (Dsimw501_GD25217), Dsim_GD25218 (Dsimw501_GD25218), Dsim_GD27744 (Dsimw501_GD27744), Dsim_GD19978 (Dsimw501_GD19978).
- Trichloroethene => S-(1,2-Dichlorovinyl)glutathione. Trichloroethene + Glutathione <=> S-(1,2-Dichlorovinyl)glutathione + Hydrochloric acid (R07100, EC 2.5.1.18). Catalysed by glutathione S-transferase: Dsim_GD10955, Dsim_GD11370, Dsim_GD11371, Dsim_GD11372, Dsim_GD11373, Dsim_GD11374, Dsim_GD11375, Dsim_GD11376, Dsim_GD11377, Dsim_GD11378, Dsim_GD11388, Dsim_GD17126, Dsim_GD28064, Dsim_GD28466, Dsim_GD25394, Dsim_GD24922, Dsim_GD17191, Dsim_GD17192, Dsim_GD17492, Dsim_GD17510, Dsim_GD28233, Dsim_GD10633, Dsim_GD19500, Dsim_GD18822, Dsim_GD18821, Dsim_GD18820, Dsim_GD18818, Dsim_GD18816, Dsim_GD18815, Dsim_GstD1, Dsim_GD20579, Dsim_GD10672, Dsim_GD10673; prostaglandin-H2 D-isomerase / glutathione transferase: Dsim_GD25495.
- 2-Bromoacetaldehyde => S-(Formylmethyl)glutathione. 2-Bromoacetaldehyde + Glutathione <=> S-(Formylmethyl)glutathione + Hydrobromic acid (R07116, EC 2.5.1.18). Catalysed by glutathione S-transferase: Dsim_GD10955, Dsim_GD11370, Dsim_GD11371, Dsim_GD11372, Dsim_GD11373, Dsim_GD11374, Dsim_GD11375, Dsim_GD11376, Dsim_GD11377, Dsim_GD11378, Dsim_GD11388, Dsim_GD17126, Dsim_GD28064, Dsim_GD28466, Dsim_GD25394, Dsim_GD24922, Dsim_GD17191, Dsim_GD17192, Dsim_GD17492, Dsim_GD17510, Dsim_GD28233, Dsim_GD10633, Dsim_GD19500, Dsim_GD18822, Dsim_GD18821, Dsim_GD18820, Dsim_GD18818, Dsim_GD18816, Dsim_GD18815, Dsim_GstD1, Dsim_GD20579, Dsim_GD10672, Dsim_GD10673; prostaglandin-H2 D-isomerase / glutathione transferase: Dsim_GD25495.
- 1,2-Dibromoethane => Glutathione episulfonium ion. 1,2-Dibromoethane + Glutathione + H+ <=> Glutathione episulfonium ion + 2 Hydrobromic acid (R07113, EC 2.5.1.18). Catalysed by glutathione S-transferase: Dsim_GD10955, Dsim_GD11370, Dsim_GD11371, Dsim_GD11372, Dsim_GD11373, Dsim_GD11374, Dsim_GD11375, Dsim_GD11376, Dsim_GD11377, Dsim_GD11378, Dsim_GD11388, Dsim_GD17126, Dsim_GD28064, Dsim_GD28466, Dsim_GD25394, Dsim_GD24922, Dsim_GD17191, Dsim_GD17192, Dsim_GD17492, Dsim_GD17510, Dsim_GD28233, Dsim_GD10633, Dsim_GD19500, Dsim_GD18822, Dsim_GD18821, Dsim_GD18820, Dsim_GD18818, Dsim_GD18816, Dsim_GD18815, Dsim_GstD1, Dsim_GD20579, Dsim_GD10672, Dsim_GD10673; prostaglandin-H2 D-isomerase / glutathione transferase: Dsim_GD25495.
- Aflatoxin B1-exo-8,9-epoxide => Aflatoxin B1exo-8,9-epoxide-GSH. Aflatoxin B1-exo-8,9-epoxide + Glutathione <=> Aflatoxin B1exo-8,9-epoxide-GSH (R09409, EC 2.5.1.18). Catalysed by glutathione S-transferase: Dsim_GD10955, Dsim_GD11370, Dsim_GD11371, Dsim_GD11372, Dsim_GD11373, Dsim_GD11374, Dsim_GD11375, Dsim_GD11376, Dsim_GD11377, Dsim_GD11378, Dsim_GD11388, Dsim_GD17126, Dsim_GD28064, Dsim_GD28466, Dsim_GD25394, Dsim_GD24922, Dsim_GD17191, Dsim_GD17192, Dsim_GD17492, Dsim_GD17510, Dsim_GD28233, Dsim_GD10633, Dsim_GD19500, Dsim_GD18822, Dsim_GD18821, Dsim_GD18820, Dsim_GD18818, Dsim_GD18816, Dsim_GD18815, Dsim_GstD1, Dsim_GD20579, Dsim_GD10672, Dsim_GD10673; prostaglandin-H2 D-isomerase / glutathione transferase: Dsim_GD25495.
- Links 4-(Methylnitrosamino)-1-(3-pyridyl)-1-butanol and 4-(Methylnitrosamino)-1-(3-pyridyl)-1-butanol glucuronide. 4-(Methylnitrosamino)-1-(3-pyridyl)-1-butanol + UDP-glucuronate <=> 4-(Methylnitrosamino)-1-(3-pyridyl)-1-butanol glucuronide + UDP (R09426, EC 2.4.1.17). Catalysed by glucuronosyltransferase: Dsim_GD24083, Dsim_GD24084, Dsim_GD12307, Dsim_GD21706, Dsim_GD25513, Dsim_GD23396, Dsim_GD23245, Dsim_GD16447, Dsim_GD12034, Dsim_GD18734, Dsim_GD20680, Dsim_GD20681, Dsim_GD20683, Dsim_GD20684, Dsim_GD20686, Dsim_GD23454, Dsim_GD18859, Dsim_GD24158, Dsim_GD24159, Dsim_GD24160, Dsim_GD29191, Dsim_GD20543, Dsim_GD25117, Dsim_GD25217, Dsim_GD25218, Dsim_GD27744, Dsim_GD19978.
- Links 4-(Methylnitrosamino)-1-(3-pyridyl)-1-butanol and NNAL-N-glucuronide. 4-(Methylnitrosamino)-1-(3-pyridyl)-1-butanol + UDP-glucuronate <=> NNAL-N-glucuronide + UDP (R09427, EC 2.4.1.17). Catalysed by glucuronosyltransferase: Dsim_GD24083, Dsim_GD24084, Dsim_GD12307, Dsim_GD21706, Dsim_GD25513, Dsim_GD23396, Dsim_GD23245, Dsim_GD16447, Dsim_GD12034, Dsim_GD18734, Dsim_GD20680, Dsim_GD20681, Dsim_GD20683, Dsim_GD20684, Dsim_GD20686, Dsim_GD23454, Dsim_GD18859, Dsim_GD24158, Dsim_GD24159, Dsim_GD24160, Dsim_GD29191, Dsim_GD20543, Dsim_GD25117, Dsim_GD25217, Dsim_GD25218, Dsim_GD27744, Dsim_GD19978.

This pathway is Metabolism of xenobiotics by cytochrome P450 - Drosophila simulans.
KEGG pathway dsi00980
Class: Metabolism > Xenobiotics biodegradation and metabolism
